Organism: Chlorocebus sabaeus
Source: Rat Genome Database Pathway Ontology annotations
Evidence codes: ISO sequence orthology

Genes annotated directly (4):
- FGFR3: ISO PMID:15231666
- KL (klotho): ISO PMID:16436388
- FGFR2: ISO from PID; ISO PMID:15292181
- FGF9: ISO from PID; ISO PMID:15231666

Genes annotated directly: ISO from PID (52):
- AKT1 (AKT serine/threonine kinase 1)
- BGLAP (bone gamma-carboxyglutamate protein)
- CAMK2A (calcium/calmodulin dependent protein kinase II alpha)
- CBL (Cbl proto-oncogene)
- CDH1 (cadherin 1)
- CDH2 (cadherin 2)
- CTNND1 (catenin delta 1)
- CTTN (cortactin)
- FGF1
- FGF17
- FGF18
- FGF19
- FGF2
- FGF23
- FGF4
- FGF6
- FGF8
- FGFR1
- FGFR4
- FOS (Fos proto-oncogene, AP-1 transcription factor subunit)
- FRS2
- GAB1 (GRB2 associated binding protein 1)
- GRB2 (growth factor receptor bound protein 2)
- HGF (hepatocyte growth factor)
- IL17RD (interleukin 17 receptor D)
- JUN (Jun proto-oncogene, AP-1 transcription factor subunit)
- KLB (klotho beta)
- LOC103243413 (signal transducer and activator of transcription 5B)
- MAPK1 (mitogen-activated protein kinase 1)
- MAPK3 (mitogen-activated protein kinase 3)
- MET (MET proto-oncogene, receptor tyrosine kinase)
- MMP9 (matrix metallopeptidase 9)
- NCAM1 (neural cell adhesion molecule 1)
- PAK4 (p21 (RAC1) activated kinase 4)
- PDPK1 (3-phosphoinositide dependent protein kinase 1)
- PIK3CA (phosphatidylinositol-4,5-bisphosphate 3-kinase catalytic subunit alpha)
- PIK3R1 (phosphoinositide-3-kinase regulatory subunit 1)
- PLAU (plasminogen activator, urokinase)
- PLAUR (plasminogen activator, urokinase receptor)
- PLCG1 (phospholipase C gamma 1)
- PTK2B (protein tyrosine kinase 2 beta)
- PTPN11 (protein tyrosine phosphatase non-receptor type 11)
- RPS6KA1 (ribosomal protein S6 kinase A1)
- RUNX2 (RUNX family transcription factor 2)
- SDC2 (syndecan 2)
- SHC1 (SHC adaptor protein 1)
- SOS1 (SOS Ras/Rac guanine nucleotide exchange factor 1)
- SPP1 (secreted phosphoprotein 1)
- SPRY2 (sprouty RTK signaling antagonist 2)
- SRC (SRC proto-oncogene, non-receptor tyrosine kinase)
- SSH1 (slingshot protein phosphatase 1)
- STAT1 (signal transducer and activator of transcription 1)

Pathway: fibroblast growth factor signaling pathway
The family of fibroblast growth factors (FGF) comprises 22 ligands classified into seven phylogenetic subfamilies and three groups by mode of action: the intracellular intracrine and the extracellular paracrine or canonical and endocrine or hormone-like groups. The paracrine subfamilies signal via the fibroblast growth factor receptors (FGFR), receptor tyrosine kinases (RTK). The endocrine subfamily is FGFR-dependent but the affinity towards the receptors is low and it relies on the Klotho family of transmembrane proteins. The intracrine subfamily is FGFR-independent. Overall, the pathway plays important roles during embryonic and postnatal development, neuromodulation, mineral metabolism and homeostasis. Deregulation of the pathway has been associated with neoplastic and metabolic diseases.
Identifier: PW:0000328
Parent terms: is a growth factor signaling pathway
